Organism: Chromobacterium sinusclupearum. Proteins placed by automatic annotation (unreviewed entries).

Sub-pathway: protoheme from protoporphyrin-IX
Step 1 of 1: protoporphyrin ferrochelatase (EC 4.98.1.1); coproporphyrin ferrochelatase (EC 4.99.1.9). Genes: hemH (C2134_13055, A0A2K4MMW3)
  heme b + 2 H(+) = protoporphyrin IX + Fe(2+) [RHEA:22584]
  Fe-coproporphyrin III + 2 H(+) = coproporphyrin III + Fe(2+) [RHEA:49572]

Not placed at a step:
Other members. Genes: C2134_02405 (A0A2K4MTG8)

Pathway: protoheme biosynthesis (porphyrin-containing compound metabolism) in Chromobacterium sinusclupearum.
